Prodigiosin biosynthesis - Streptomyces atratus
KEGG pathway sata00333
Organism: Streptomyces atratus (Prokaryotes > Bacteria > Actinomycetota > Streptomyces)
Projected from a reference pathway through KEGG orthologs, so not all of it need apply to this organism.
Only part of this genome's gene assignments is listed here.
Class: Metabolism > Biosynthesis of other secondary metabolites

[Reactions]
- Malonyl-CoA => Dodecanoyl-[acyl-carrier protein]. Malonyl-CoA + Acetyl-CoA <=> Dodecanoyl-[acyl-carrier protein] (R11671). Catalysed by 3-oxoacyl-[acyl-carrier protein] reductase: C5746_03140, C5746_03420, C5746_07110, fabG (C5746_09890), C5746_10045, C5746_11060, C5746_18100, fabG (C5746_26060), C5746_30585, C5746_33645, C5746_41555; [acyl-carrier-protein] S-malonyltransferase: C5746_13295, C5746_25995, C5746_38250.
